Nitrate reduction (denitrification) in Duganella fentianensis

Class: Nitrogen metabolism. Proteins placed by automatic annotation (unreviewed entries).

Sub-pathway: dinitrogen from nitrate
Step 4 of 4: nitrous-oxide reductase (EC 1.7.2.4). Genes: nosZ (GTP23_10060, A0A845HWY8)
  N2 + 2 Fe(III)-[cytochrome c] + H2O = nitrous oxide + 2 Fe(II)-[cytochrome c] + 2 H(+) [RHEA:43108]
